Protein modification > peptide maturation > plastid
Cyanidioschyzon merolae, MapMan bin assignment (Mercator4 X4, Ensembl Plants 39)

Identifier: 18.14.3
Parent bin: Protein modification > peptide maturation
Child terms with annotated genes: Protein modification > peptide maturation > plastid > EGY protease (1); Protein modification > peptide maturation > plastid > AraSP plastidial inner envelope protease (1); Protein modification > peptide maturation > plastid > PLSP/TPP plastidic signal peptidase (1)

Protein modification > peptide maturation > plastid > EGY protease (1):
- CYME_CMQ013C (hypothetical protein, conserved)

Protein modification > peptide maturation > plastid > AraSP plastidial inner envelope protease (1):
- CYME_CMR030C (probable membrane-associated zinc metalloprotease)

Protein modification > peptide maturation > plastid > PLSP/TPP plastidic signal peptidase (1):
CYME_CMB139C
